Pathway: Caprolactam degradation - Nonomuraea coxensis
KEGG pathway ncx00930
Organism: Nonomuraea coxensis (Prokaryotes > Bacteria > Actinomycetota > Nonomuraea)
The steps and any description are KEGG's general ones. This genome's genes are matched to them by orthology.
Class: Metabolism > Xenobiotics biodegradation and metabolism

Reactions:
  epsilon-Caprolactone => 6-Hydroxyhexanoic acid. epsilon-Caprolactone + H2O <=> 6-Hydroxyhexanoic acid (R03751, EC 3.1.1.17). Catalysed by gluconolactonase: gnl (Nocox_42265).
  Adipate semialdehyde => Adipate. Adipate semialdehyde + NADP+ + H2O <=> Adipate + NADPH + H+ (R05099, EC 1.2.1.4). Catalysed by NADP-dependent aldehyde dehydrogenase: aldH (Nocox_10180).
  5-Carboxy-2-pentenoyl-CoA => (3S)-3-Hydroxyadipyl-CoA. 5-Carboxy-2-pentenoyl-CoA + H2O <=> (3S)-3-Hydroxyadipyl-CoA (R06942, EC 4.2.1.17). Catalysed by enoyl-CoA hydratase: echA5 (Nocox_35370), paaF3 (Nocox_36230).
